# Protein modification > lipidation > Cys-linked prenylation > farnesyl-L-cysteine lyase (FLCY)

Organism: Punica granatum
Source: MapMan bin assignment (PLAZA 5.0)

Genes assigned to this bin (1):
- PGR119G0364

Identifier: 18.3.2.2
Parent bin: Protein modification > lipidation > Cys-linked prenylation
